Protein homeostasis > autophagy > initiation complex > accessory component ATG13
Gossypium hirsutum, MapMan bin assignment (PLAZA 5.0)

Identifier: 19.3.1.2
Parent bin: Protein homeostasis > autophagy > initiation complex

Genes assigned to this bin (8):
Gohir.D12G001500, Gohir.A12G001700, Gohir.A12G244300, Gohir.A05G388000, Gohir.D12G245200, Gohir.D04G030000, Gohir.D04G028700, Gohir.D04G030400
